Benzoate degradation in Burkholderia cenocepacia J2315
Subsystem of AGORA2 Burkholderia cenocepacia J2315, a genome-scale metabolic model of Burkholderia cenocepacia J2315, version 2.01. It holds 15 reactions and 36 genes.

1. 2-Oxo-2,5-dihydrofuran-5-acetate delta3-delat2-isomerase (25K5O2AI), EC 5.3.3.4
   Muconolactone ⇌ 5-Oxo-4,5-dihydrofuran-2-acetate  (cytosol)
   Genes: QU43_RS58400
   MetaNetX MNXR3657

2. 3-oxoadipate enol-lactone hydrolase (OXOAEL), EC 3.1.1.24
   5-Oxo-4,5-dihydrofuran-2-acetate + H2O → 3-Oxoadipate + H+  (cytosol)
   Genes: QU43_RS54710 or QU43_RS69810
   MetaNetX MNXR4008

3. 4-oxalocrotonate tautomerase (2HMCOXT), EC 5.3.2.6
   2-Hydroxymuconate ⇌ 4-Oxalocrotonate  (cytosol)
   Genes: WL90_RS19635 [WP_006483372.1] or WP_006487223.1 or WL90_RS24305 [WP_006493343.1]
   MetaNetX MNXR59574

4. protocatechuate 3,4-dioxygenase (34DCCBR), EC 1.13.11.3
   Protocatechuate + O2 → 3-Carboxy-cis,cis-muconate + 2 H+  (cytosol)
   Genes: QU43_RS60855 or QU43_RS60860
   MetaNetX MNXR4119

5. 2-Carboxy-2,5-dihydro-5-oxofuran-2-acetate lyase (decyclizing) (PCAB), EC 5.5.1.2
   2-Carboxy-2,5-dihydro-5-oxofuran-2-acetate ⇌ 3-Carboxy-cis,cis-muconate + H+  (cytosol)
   Genes: QU43_RS54705 or WP_006482296.1
   MetaNetX MNXR3655

6. benzoate 1,2-dioxygenase (BZ12DOX), EC 1.14.12.10
   benzoate + H+ + NADH + O2 → cis-1,2-dihydroxycyclohexa-3,5-diene-1-carboxylate + NAD+  (cytosol)
   Genes: QU43_RS71140 or QU43_RS71145
   MetaNetX MNXR986

7. Benzoate 1,2-dioxygenase, NADP (BZ12DOXy), EC 1.14.12.10
   benzoate + H+ + NADPH + O2 → cis-1,2-dihydroxycyclohexa-3,5-diene-1-carboxylate + NADP+  (cytosol)
   Genes: QU43_RS71140 or QU43_RS71145
   MetaNetX MNXR16233

8. benzoylformate carboxy-lyase (BZLFCL)
   Benzoylformate + H+ ⇌ Benzaldehyde + CO2  (cytosol)
   Genes: QU43_RS54480 or QU43_RS58120 or QU43_RS70070

9. catechol 1,2-dioxygenase (CATDOX), EC 1.13.11.1
   Catechol + O2 → cis,cis-Muconate + H+  (cytosol)
   Genes: (WP_006485382.1 or WP_006484366.1 or QU43_RS71150 or QU43_RS58405) or (QU43_RS58405 or QU43_RS71150 or WP_006484366.1 or WP_006485382.1)
   MetaNetX MNXR1048

10. muconate cycloisomerase (MUCCYCI), EC 5.5.1.1
   cis,cis-Muconate + H+ ⇌ mucolactone  (cytosol)
   Genes: WP_006484346.1 or WP_006485404.1 or QU43_RS71155 or QU43_RS58410
   MetaNetX MNXR3656

11. 4-Carboxy-2-hydroxymuconate semialdehyde Hydrolase (CHMSAH)
   4-Carboxy-2-hydroxymuconate semialdehyde + H2O ⇌ 4-Carboxy-2-oxo-4-pentenoate + Formate + H+  (cytosol)
   Genes: QU43_RS45060 or QU43_RS45145

12. 4-carboxymuconolactone decarboxylase (CMLDC), EC 4.1.1.44
   2-Carboxy-2,5-dihydro-5-oxofuran-2-acetate + H+ → 5-Oxo-4,5-dihydrofuran-2-acetate + CO2  (cytosol)
   Genes: (WP_006486233.1 or QU43_RS46120 or QU43_RS54715 or WP_034178553.1 or QU43_RS69525 or WP_006484056.1 or pcaC [WP_006480129.1] or WL90_RS24555 [WP_006486153.1] or QU43_RS57885) or (WP_006490265.1 or WP_006482074.1)
   MetaNetX MNXR228

13. catechol:oxygen 1,2-oxidoreductase (CTCHLOOR)
   3-Chlorocatechol + O2 ⇌ 2-Chloro-cis,cis-muconate + 2 H+  (cytosol)
   Genes: QU43_RS71150 or QU43_RS58405 or WP_006485382.1 or WP_006484366.1

14. catechol:oxygen 1,2-oxidoreductase (CTCHLOR)
   O2 + 3,4,6-Trichlorocatechol ⇌ 2 H+ + 2,3,5-Trichloro-cis,cis-muconate  (cytosol)
   Genes: WP_006484366.1 or WP_006485382.1 or QU43_RS58405 or QU43_RS71150

15. catechol 1,2-dioxygenase (CTCLDO)
   4-Chlorocatechol + O2 ⇌ 3-Chloro-cis,cis-muconate + 2 H+  (cytosol)
   Genes: QU43_RS58405 or QU43_RS71150 or WP_006484366.1 or WP_006485382.1

Genes: QU43_RS58400, WL90_RS19635, WP_006487223.1, WL90_RS24305, QU43_RS60855, QU43_RS60860, QU43_RS71140, QU43_RS71145, QU43_RS54480, QU43_RS58120, QU43_RS70070, WP_006485382.1, WP_006484366.1, QU43_RS71150, QU43_RS58405, QU43_RS45060, QU43_RS45145, WP_006486233.1, QU43_RS46120, QU43_RS54715, WP_034178553.1, QU43_RS69525, WP_006484056.1, pcaC, WL90_RS24555, QU43_RS57885, WP_006490265.1, WP_006482074.1, WP_006484346.1, WP_006485404.1, QU43_RS71155, QU43_RS58410, QU43_RS54710, QU43_RS69810, QU43_RS54705, WP_006482296.1